Pathway: Biosynthesis of unsaturated fatty acids - Flavobacterium panici
KEGG pathway fpb01040
Organism: Flavobacterium panici (Prokaryotes > Bacteria > Bacteroidota > Flavobacterium)
Genes are placed on KEGG's reference pathway by orthology. The organism may not use every step.
Class: Metabolism > Lipid metabolism

Reactions:
- (6Z,9Z,12Z,15Z,18Z,21Z)-Tetracosahexaenoyl-CoA => (2E,6Z,9Z,12Z,15Z,18Z,21Z)-Tetracosaheptaenoyl-CoA. (6Z,9Z,12Z,15Z,18Z,21Z)-Tetracosahexaenoyl-CoA + Oxygen <=> (2E,6Z,9Z,12Z,15Z,18Z,21Z)-Tetracosaheptaenoyl-CoA + Hydrogen peroxide (R07934, EC 1.3.3.6). Catalysed by acyl-CoA oxidase: NLJ00_15965.
- (6Z,9Z,12Z,15Z,18Z)-Tetracosapentaenoyl-CoA => (2E,6Z,9Z,12Z,15Z,18Z)-Tetracosahexaenoyl-CoA. (6Z,9Z,12Z,15Z,18Z)-Tetracosapentaenoyl-CoA + Oxygen <=> (2E,6Z,9Z,12Z,15Z,18Z)-Tetracosahexaenoyl-CoA + Hydrogen peroxide (R07950, EC 1.3.3.6). Catalysed by acyl-CoA oxidase: NLJ00_15965.
- Octadecanoyl-[acyl-carrier protein] => Oleoyl-[acyl-carrier protein]. Octadecanoyl-[acyl-carrier protein] + 2 Reduced ferredoxin + Oxygen + 2 H+ <=> Oleoyl-[acyl-carrier protein] + 2 Oxidized ferredoxin + 2 H2O (R03370, EC 1.14.19.2). Catalysed by acyl-[acyl-carrier protein] desaturase: NLJ00_05175.
